MapMan bin: Cell cycle organisation > DNA replication > maturation > ribonuclease H2 complex > subunit A
Species: Coffea canephora
Database: MapMan bin assignment (PLAZA 5.0)
Identifier: 13.2.4.1.1
Parent bin: Cell cycle organisation > DNA replication > maturation > ribonuclease H2 complex

Genes assigned to this bin (1):
- Cc02_g09610
